Organism: Xenopus tropicalis

Inferred computationally, by protein orthology, from the curated human pathway; names of forms and residue numbers follow that pathway's proteins.

Steps in order:

Step 1. PDK1 phosphorylates PKC
Reaction: PKCA,PKCB,PKCD,PKCZ + ATP => ADP + p-PKCA,p-PKCB,p-PKCZ,p-PKCD
Takes place in: cytosol
Catalyst: PDPK1 [plasma membrane], protein serine/threonine kinase activity (EC 2.7.11.-)
Where:
  PKCA,PKCB,PKCD,PKCZ = any of PRKCB, PRKCD
  p-PKCA,p-PKCB,p-PKCZ,p-PKCD = any of p-T500-PRKCB (prkcb), p-T507-PRKCD (prkcd)
  p-T500-PRKCB (prkcb): with O-phospho-L-threonine at 500
  p-T507-PRKCD (prkcd): with O-phospho-L-threonine at 507
PMID: 9889098, 9888881, 8903320, 11805327, 10327068, 12840507
Leads to: step 2

Step 2. PKC autophosphorylates
Reaction: 2 ATP + p-PKCA,p-PKCB,p-PKCZ,p-PKCD => 2 ADP + p-PKC
Takes place in: cytosol
Catalyst: p-PKCA,p-PKCB,p-PKCZ,p-PKCD, diacylglycerol-dependent serine/threonine kinase activity (EC 2.7.11.13)
Where:
  p-PKC = any of p-T500,T642,S661-PRKCB (prkcb), p-T507,S645,S664-PRKCD (prkcd)
  p-T500,T642,S661-PRKCB (prkcb): with O-phospho-L-threonine at 500, O-phospho-L-serine at 661, O-phospho-L-threonine at 642
  p-T507,S645,S664-PRKCD (prkcd): with O-phospho-L-threonine at 507, O-phospho-L-serine at 645, O-phospho-L-serine at 664
PMID: 10421574, 9218480
Leads to: step 3
Leads on, in another pathway, to: DAG and Ca+2 bind to PKC and tether it to membrane

Step 3. DAG and Ca+2 bind to PKC and tether it to membrane
Reaction: p-PKC [cytosol] + Ca2+ [cytosol] + DAGs [plasma membrane] => DAG:active PKC:Ca+2 [plasma membrane]
Where:
  DAGs = diglyceride
  DAG:active PKC:Ca+2 = complex of p-PKC, Ca2+, DAGs
PMID: 16861033
Leads to: step 4

Step 4. PKC phosphorylates sphingosine kinase 1
Reaction: ATP + SPHK1 => ADP + phospho-sphk1
Takes place in: cytosol
Catalyst: DAG:active PKC:Ca+2 [plasma membrane], calcium,diacylglycerol-dependent serine/threonine kinase activity (active unit: p-PKC) (EC 2.7.11.13)
Where:
  phospho-sphk1: with O-phospho-L-serine at 225
PMID: 14532121, 12391145
Leads to: step 5
Leads on, in another pathway, to: SPHK1 binds PKR

Step 5. p-SPHK1 phosphorylates sphingosine to sphingosine 1-phosphate
Reaction: ATP [cytosol] + RASA1:p21 RAS:GTP:SPG [plasma membrane] => ADP [cytosol] + S1P [plasma membrane] + p21 RAS:GTP [plasma membrane] + RASA1 [cytosol]
Catalyst: phospho-sphk1 [cytosol], sphingosine kinase activity (EC 2.7.1.91)
Where:
  RASA1:p21 RAS:GTP:SPG = complex of SPG, p21 RAS:GTP, RASA1
  SPG = sphingoid base(1+)
  p21 RAS:GTP = complex of GTP, Ghost homologue of mature p21 RAS
  S1P = sphingosine 1-phosphate(1-)
PMID: 10802064, 12728273, 12776187, 12391145

Step 6. p-6Y-VEGFR2 binds PLCG1
Reaction: PLCG1 [cytosol] + VEGFA dimer:p-6Y-VEGFR2 dimer [plasma membrane] => VEGFA dimer:p-6Y-VEGFR2 dimer:PLCG1 [plasma membrane]
Where:
  VEGFA dimer:p-6Y-VEGFR2 dimer = complex of VEGFA-165 dimer, p-6Y-VEGFR2 dimer
  VEGFA-165 dimer = complex of 2 vegfa(1-191)
  p-6Y-VEGFR2 dimer = complex of 2 p-6Y-VEGFR2 (kdr)
  p-6Y-VEGFR2 (kdr): with O4'-phospho-L-tyrosine at 1214, O4'-phospho-L-tyrosine at 1054, O4'-phospho-L-tyrosine at 1059, O4'-phospho-L-tyrosine at 1175, O4'-phospho-L-tyrosine at 951, O4'-phospho-L-tyrosine at 801
  VEGFA dimer:p-6Y-VEGFR2 dimer:PLCG1 = complex of PLCG1, VEGFA dimer:p-6Y-VEGFR2 dimer
PMID: 11600407, 16713597, 11744703, 11387210, 9096335
Follows, from another pathway: VEGFR2 autophosphorylates
Leads to: step 7

Step 7. SFKs phosphorylate PLCG1
Reaction: VEGFA dimer:p-6Y-VEGFR2 dimer:PLCG1 [plasma membrane] + 4 ATP [cytosol] => 4 ADP [cytosol] + VEGFA dimer:p-6Y-VEGFR2 dimer:p-4Y-PLCG1 [plasma membrane]
Catalyst: SRC-2 [cytosol], protein tyrosine kinase activity (active unit: p-Y419-SRC (src)(2-536) {O4'-phospho-L-tyrosine at 419}) (EC 2.7.10.2)
Where:
  VEGFA dimer:p-6Y-VEGFR2 dimer:p-4Y-PLCG1 = complex of VEGFA dimer:p-6Y-VEGFR2 dimer, phospho-plcg1 {O4'-phospho-L-tyrosine at 472, O4'-phospho-L-tyrosine at 771, O4'-phospho-L-tyrosine at 783, O4'-phospho-L-tyrosine at 1253}
PMID: 11600407, 15879121, 20807769
Leads to: step 8

Step 8. PLCG1 disassociates from VEGFR2 and translocate to PM
Reaction: VEGFA dimer:p-6Y-VEGFR2 dimer:p-4Y-PLCG1 => VEGFA dimer:p-6Y-VEGFR2 dimer + phospho-plcg1 {O4'-phospho-L-tyrosine at 472, O4'-phospho-L-tyrosine at 771, O4'-phospho-L-tyrosine at 783, O4'-phospho-L-tyrosine at 1253}
Takes place in: plasma membrane
PMID: 11600407, 8903320, 11387210, 10327068

Genes (9): kdr, pdpk1, plcg1, prkcb, prkcd, rasa1, sphk1, src, vegfa

These steps make up the pathway: VEGFR2 mediated cell proliferation
Reactome R-XTR-5218921

Part of: VEGFA-VEGFR2 Pathway

PMID: 22180219, 8321321, 22866201, 14670956, 12776187, 22762016